Organism: Amazona guildingii. Proteins placed by automatic annotation (unreviewed entries).

Other members. Genes: Gk_0 (AMAGUI_R01368, A0A7L0LU00), Gk_1 (AMAGUI_R05493, A0A7L0M2M3)

Pathway: glycerol degradation via glycerol kinase pathway (polyol metabolism) in Amazona guildingii.
